Valine, leucine, and isoleucine metabolism in Comamonas kerstersii 8943
Subsystem of EMBL GEMs Comamonas kerstersii 8943, a genome-scale metabolic model of Comamonas kerstersii 8943. It holds 17 reactions and 14 genes.
The model file names no subsystems; reactions are grouped by the subsystem or pathway that their identifiers have in BiGG, VMH, KEGG or MetaCyc, so a group may be only a fragment of its pathway.

1. 3-hydroxyisobutyryl-CoA hydrolase, EC 3.1.2.4
   H2O + (S)-3-Hydroxyisobutyryl-CoA => CoA + H+ + 3-Hydroxy-2-methylpropanoate  (cytosol)

2. 3-hydroxyisobutyrate dehydrogenase, EC 1.1.1.35
   NAD+ + 3-Hydroxy-2-methylpropanoate => H+ + NADH + (S)-Methylmalonate semialdehyde  (cytosol)
   Genes: mmsB

3. Acyl CoA dehydrogenase  isobutyryl CoA, EC 1.3.99.2
   O2 + 2 Isobutyryl-CoA => 2 H2O + 2 2-Methylprop-2-enoyl-CoA  (cytosol)
   Genes: B5M06_RS08860

4. Dihydroxy-acid dehydratase (2,3-dihydroxy-3-methylbutanoate), EC 4.2.1.9
   (R)-2,3-Dihydroxy-3-methylbutanoate => 3-Methyl-2-oxobutanoate + H2O  (cytosol)
   Genes: B5M06_RS09620 or ilvD

5. 2-isopropylmalate synthase, EC 2.3.3.13
   3-Methyl-2-oxobutanoate + Acetyl-CoA + H2O => 3-Carboxy-3-hydroxy-4-methylpentanoate + CoA + H+  (cytosol)
   Genes: leuA

6. 2-isopropylmalate hydratase, EC 4.2.1.33
   2-Isopropylmaleate + H2O <=> 3-Carboxy-3-hydroxy-4-methylpentanoate  (cytosol)
   Genes: leuC or (leuC and leuD)

7. Valine-pyruvate aminotransferase, EC 2.6.1.66
   3-Methyl-2-oxobutanoate + L-Alanine => Pyruvate + L-Valine  (cytosol)
   Genes: B5M06_RS04425

8. 2-aceto-2-hydroxybutanoate synthase, EC 2.2.1.6
   2-Oxobutanoate + H+ + Pyruvate => (S)-2-Aceto-2-hydroxybutanoate + CO2  (cytosol)
   Genes: ilvN and B5M06_RS00685

9. Ketol-acid reductoisomerase (2-Acetolactate), EC 1.1.1.86
   (S)-2-Aceto-2-hydroxybutanoate + H+ + NADPH <=> (R)-2,3-Dihydroxy-3-methylpentanoate + NADP+  (cytosol)
   Genes: ilvC

10. Dihydroxy-acid dehydratase (2,3-dihydroxy-3-methylpentanoate), EC 4.2.1.9
   (R)-2,3-Dihydroxy-3-methylpentanoate => (S)-3-Methyl-2-oxopentanoate + H2O  (cytosol)
   Genes: B5M06_RS09620 or ilvD

11. Acetolactate synthase, EC 2.2.1.6
   H+ + 2 Pyruvate => (S)-2-Acetolactate + CO2  (cytosol)
   Genes: ilvN and B5M06_RS00685

12. Ketol-acid reductoisomerase (2,3-dihydroxy-3-methylbutanoate), EC 1.1.1.86
   (R)-2,3-Dihydroxy-3-methylbutanoate + NADP+ <=> (S)-2-Acetolactate + H+ + NADPH  (cytosol)
   Genes: ilvC

13. 3-isopropylmalate dehydrogenase, EC 1.1.1.85
   3-Carboxy-2-hydroxy-4-methylpentanoate + NAD+ => 3-Carboxy-4-methyl-2-oxopentanoate + H+ + NADH  (cytosol)
   Genes: leuB

14. 2-Oxo-4-methyl-3-carboxypentanoate decarboxylation, EC 1.1.1.85
   3-Carboxy-4-methyl-2-oxopentanoate + H+ => 4-Methyl-2-oxopentanoate + CO2  (cytosol)
   Genes: none (spontaneous)

15. L leucine dehydrogenase, EC 1.4.1.9
   H2O + L-Leucine + NAD+ <=> 4-Methyl-2-oxopentanoate + H+ + NADH + Ammonium  (cytosol)

16. 3-isopropylmalate dehydratase, EC 4.2.1.33
   3-Carboxy-2-hydroxy-4-methylpentanoate <=> 2-Isopropylmaleate + H2O  (cytosol)
   Genes: leuC or (leuC and leuD)

17. L-threonine deaminase, EC 4.3.1.19
   L-Threonine => 2-Oxobutanoate + Ammonium  (cytosol)
   Genes: ilvA or B5M06_RS05385